Ethanolamine degradation in Ancylobacter tetraedralis

Class: Amine and polyamine degradation. Proteins placed by automatic annotation (unreviewed entries).

Member: ethanolamine ammonia-lyase (EC 4.3.1.7). Genes: eutB (FHS55_001958, A0A839Z6P0), eutC (FHS55_001957, A0A839Z9A0)
  ethanolamine = acetaldehyde + NH4(+) [RHEA:15313]
